MapMan bin: Chromatin organisation > histone chaperone activities > histone chaperone (NRP)
Species: Oryza alta
Database: MapMan bin assignment (PLAZA 5.0)
Identifier: 12.2.7
Parent bin: Chromatin organisation > histone chaperone activities

Genes assigned to this bin (4):
GWHGAZTO019182, GWHGAZTO029913, GWHGAZTO070789, GWHGAZTO079607
